One carbon pool by folate in Photobacterium phosphoreum
Subsystem of Photobacterium_phosphoreum_S17_bc13__testmultiplegenomes.RAST.fbamodel (TheMEMOLab/SalmonMicrobialGenomeAtlas_SMGA), a genome-scale metabolic model of Photobacterium phosphoreum. It holds 9 reactions and 7 genes.
The model file names no subsystems; reactions are grouped by the subsystem or pathway that their identifiers have in BiGG, VMH, KEGG or MetaCyc, so a group may be only a fragment of its pathway.

1. 5-methyltetrahydrofolate:NADP+ oxidoreductase (rxn00910_c0), EC 1.5.1.20
   NADP + 5-Methyltetrahydrofolate <=> NADPH + H+ + 5-10-Methylenetetrahydrofolate  (cytosol_0)
   Genes: Photobacterium_phosphoreum_S17_bc13__testmultiplegenomes.RAST.CDS.3763

2. 5,10-methylenetetrahydrofolate:NADP+ oxidoreductase (rxn00907_c0), EC 1.5.1.5
   NADP + 5-10-Methylenetetrahydrofolate <=> NADPH + 5-10-Methenyltetrahydrofolate  (cytosol_0)
   Genes: Photobacterium_phosphoreum_S17_bc13__testmultiplegenomes.RAST.CDS.1219

3. 5,10-Methenyltetrahydrofolate 5-hydrolase(decyclizing) (rxn01211_c0), EC 3.5.4.9
   H2O + 5-10-Methenyltetrahydrofolate <=> H+ + 10-Formyltetrahydrofolate  (cytosol_0)
   Genes: Photobacterium_phosphoreum_S17_bc13__testmultiplegenomes.RAST.CDS.1219

4. rxn03005 (rxn03005_c0), EC 2.1.2.2
   2 H+ + Tetrahydrofolate + N-Formyl-GAR <=> H2O + 5-10-Methenyltetrahydrofolate + GAR  (cytosol_0)
   Genes: Photobacterium_phosphoreum_S17_bc13__testmultiplegenomes.RAST.CDS.1410

5. S Aminomethyldihydrolipoylprotein 6S tetrahydrofolate aminomethyltransferase ammonia forming (rxn01652_c0), EC 2.1.2.10
   H2O + 5-10-Methenyltetrahydrofolate <=> H+ + 5-Formyltetrahydrofolate  (cytosol_0)
   Genes: Photobacterium_phosphoreum_S17_bc13__testmultiplegenomes.RAST.CDS.2691

6. 5-Formyltetrahydrofolate cyclo-ligase (ADP-forming) (rxn01653_c0), EC 6.3.3.2
   ATP + 5-Formyltetrahydrofolate => ADP + Phosphate + 5-10-Methenyltetrahydrofolate  (cytosol_0)
   Genes: Photobacterium_phosphoreum_S17_bc13__testmultiplegenomes.RAST.CDS.1570

7. Formate:tetrahydrofolate ligase (ADP-forming) (rxn00690_c0), EC 6.3.4.3
   ATP + Formate + Tetrahydrofolate => ADP + Phosphate + 10-Formyltetrahydrofolate  (cytosol_0)
   Genes: Photobacterium_phosphoreum_S17_bc13__testmultiplegenomes.RAST.CDS.1325

8. 5,6,7,8-Tetrahydrofolate:NADP+ oxidoreductase (rxn00686_c0), EC 1.5.1.3
   NADP + Tetrahydrofolate <=> NADPH + H+ + Dihydrofolate  (cytosol_0)
   Genes: Photobacterium_phosphoreum_S17_bc13__testmultiplegenomes.RAST.CDS.2359

9. Dihydrofolate:NADP+ oxidoreductase (rxn01602_c0), EC 1.5.1.3
   NADP + Dihydrofolate <=> NADPH + H+ + Folate  (cytosol_0)
   Genes: Photobacterium_phosphoreum_S17_bc13__testmultiplegenomes.RAST.CDS.2359

Genes: Photobacterium_phosphoreum_S17_bc13__testmultiplegenomes.RAST.CDS.3763, Photobacterium_phosphoreum_S17_bc13__testmultiplegenomes.RAST.CDS.1219, Photobacterium_phosphoreum_S17_bc13__testmultiplegenomes.RAST.CDS.1570, Photobacterium_phosphoreum_S17_bc13__testmultiplegenomes.RAST.CDS.1325, Photobacterium_phosphoreum_S17_bc13__testmultiplegenomes.RAST.CDS.1410, Photobacterium_phosphoreum_S17_bc13__testmultiplegenomes.RAST.CDS.2691, Photobacterium_phosphoreum_S17_bc13__testmultiplegenomes.RAST.CDS.2359